Phosphatidylethanolamine biosynthesis in Zhongshania antarctica

Class: Phospholipid metabolism. Proteins placed by automatic annotation (unreviewed entries).

Sub-pathway: phosphatidylethanolamine from CDP-diacylglycerol
Step 2 of 2: phosphatidylserine decarboxylase (EC 4.1.1.65). Genes: psd (HNQ57_003267, A0A840R9E2)
  a 1,2-diacyl-sn-glycero-3-phospho-L-serine + H(+) = a 1,2-diacyl-sn-glycero-3-phosphoethanolamine + CO2 [RHEA:20828]
